Malonyl-CoA biosynthesis in Pseudoalteromonas piratica

Class: Lipid metabolism. Proteins placed by automatic annotation (unreviewed entries).

Sub-pathway: malonyl-CoA from acetyl-CoA
Step 1 of 1: biotin carboxylase (EC 6.3.4.14). Genes: OM33_01220 (A0A0A7EBD3)
  N(6)-biotinyl-L-lysyl-[protein] + hydrogencarbonate + ATP = N(6)-carboxybiotinyl-L-lysyl-[protein] + ADP + phosphate + H(+) [RHEA:13501]
Step 1 of 1: acetyl-CoA carboxytransferase (EC 2.1.3.15). Genes: accD (OM33_13025, A0A0A7EH01), accA (OM33_12745, A0A0A7EIK6)
  N(6)-carboxybiotinyl-L-lysyl-[protein] + acetyl-CoA = N(6)-biotinyl-L-lysyl-[protein] + malonyl-CoA [RHEA:54728]
